Organism: Flavobacterium araucananum. Proteins placed by automatic annotation (unreviewed entries).

Sub-pathway: 2-oxobutanoate from L-threonine
Step 1 of 1: threonine ammonia-lyase (EC 4.3.1.19). Genes: ilvA (B0A64_18520, A0A227NZS2)
  L-threonine = 2-oxobutanoate + NH4(+) [RHEA:22108]

Sub-pathway: L-isoleucine from 2-oxobutanoate
Step 1 of 4: acetolactate synthase (EC 2.2.1.6). Genes: B0A64_08615 (A0A227PAD0), B0A64_08610 (A0A227PC77)
  2 pyruvate + H(+) = (2S)-2-acetolactate + CO2 [RHEA:25249]
Step 2 of 4: ketol-acid reductoisomerase (NADP(+)) (EC 1.1.1.86); ketol-acid reductoisomerase [NAD(P)(+)] (EC 1.1.1.383). Genes: ilvC (B0A64_08605, A0A227PAD9)
  (2R)-2,3-dihydroxy-3-methylbutanoate + NADP(+) = (2S)-2-acetolactate + NADPH + H(+) [RHEA:22068]
  (2R,3R)-2,3-dihydroxy-3-methylpentanoate + NADP(+) = (S)-2-ethyl-2-hydroxy-3-oxobutanoate + NADPH + H(+) [RHEA:13493]
Step 3 of 4: dihydroxy-acid dehydratase (EC 4.2.1.9). Genes: ilvD (B0A64_08620, A0A227PAF4)
  (2R,3R)-2,3-dihydroxy-3-methylpentanoate = (S)-3-methyl-2-oxopentanoate + H2O [RHEA:27694]
  (2R)-2,3-dihydroxy-3-methylbutanoate = 3-methyl-2-oxobutanoate + H2O [RHEA:24809]

Pathway: L-isoleucine biosynthesis (amino-acid biosynthesis) in Flavobacterium araucananum.
